Sulfur relay system - Bacillus aquiflavi
KEGG pathway baqu04122
Organism: Bacillus aquiflavi (Prokaryotes > Bacteria > Bacilli > Bacillus)
Derived from the reference map by orthology, which does not show that the pathway is active here.
Only part of this genome's gene assignments is listed here.
Class: Genetic Information Processing > Folding, sorting and degradation

Interactions and regulation (reference wiring, genes placed by orthology)
  K6959_11650 [iscS]/K6959_11910 [iscS]/K6959_12945 [iscS] activates K6959_09560 [TST].
  moaD activates K6959_15490 [MOCS2B].
  K6959_11650 [iscS]/K6959_11910 [iscS]/K6959_12945 [iscS] activates thiI.
  thiI binds K6959_06415 [thiF]/K6959_15480 [thiF].
  thiS activates K6959_06415 [thiF]/K6959_15480 [thiF].

Genes
  mnmA (K6959_11645): tRNA 2-thiouridine(34) synthase MnmA [K00566; EC 2.8.1.13]
  K6959_09560: sulfurtransferase [K01011; EC 2.8.1.1, 2.8.1.2]
  K6959_06415: ThiF family adenylyltransferase [K03148; EC 2.7.7.73]
  K6959_15480: thiazole biosynthesis adenylyltransferase ThiF [K03148; EC 2.7.7.73]
  thiI (K6959_12940): tRNA 4-thiouridine(8) synthase ThiI [K03151; EC 2.8.1.4]
  thiS (K6959_06425): sulfur carrier protein [K03154]
  K6959_15490: molybdenum cofactor biosynthesis protein MoaE [K03635; EC 2.8.1.12]
  moaD (K6959_15485): sulfur-carrier protein [K03636]
  moaC (K6959_00370): cyclic pyranopterin monophosphate synthase MoaC [K03637; EC 4.6.1.17]
  K6959_12875: molybdenum cofactor biosynthesis protein MoaB [K03638; EC 2.7.7.75]
  moaA (K6959_03950): GTP 3',8-cyclase MoaA [K03639; EC 4.1.99.22]
  K6959_11650: cysteine desulfurase [K04487; EC 2.8.1.7]
  K6959_11910: IscS subfamily cysteine desulfurase [K04487; EC 2.8.1.7]
  K6959_12945: cysteine desulfurase [K04487; EC 2.8.1.7]
